Pathway: Glyoxylate and dicarboxylate metabolism - Pipistrellus kuhlii (Kuhl's pipistrelle)
KEGG pathway pkl00630
Organism: Pipistrellus kuhlii (Kuhl's pipistrelle) (Eukaryotes > Animals > Mammals > Chiroptera)
Genes are placed on KEGG's reference pathway by orthology. The organism may not use every step.
Class: Metabolism > Carbohydrate metabolism

## Propanoyl-CoA metabolism, propanoyl-CoA => succinyl-CoA (module M00741, complete in this genome)
1. Propanoyl-CoA => (S)-Methylmalonyl-CoA. ATP + Propanoyl-CoA + HCO3- <=> ADP + Orthophosphate + (S)-Methylmalonyl-CoA (R01859, EC 6.4.1.3). Catalysed by propionyl-CoA carboxylase alpha subunit: PCCA (118728277); propionyl-CoA carboxylase beta subunit: PCCB (118715310).
2. (S)-Methylmalonyl-CoA => (R)-Methylmalonyl-CoA. (R)-Methylmalonyl-CoA <=> (S)-Methylmalonyl-CoA (R02765, EC 5.1.99.1). Catalysed by methylmalonyl-CoA/ethylmalonyl-CoA epimerase: MCEE (118717031).
3. (R)-Methylmalonyl-CoA <=> Succinyl-CoA (R00833, EC 5.4.99.2). Catalysed by methylmalonyl-CoA mutase: MMUT (118705286).

## Photorespiration (module M00532, partly present)
1. D-Ribulose 1,5-bisphosphate => 2-Phosphoglycolate + 3-Phospho-D-glycerate. Reaction R03140. No gene is listed for this step.
2. 2-Phosphoglycolate => Glycolate. 2-Phosphoglycolate + H2O <=> Glycolate + Orthophosphate (R01334, EC 3.1.3.18). Catalysed by phosphoglycolate phosphatase: PGP (118703574).
3. Glycolate + Oxygen <=> Glyoxylate + Hydrogen peroxide (R00475, EC 1.1.3.15). Catalysed by (S)-2-hydroxy-acid oxidase: HAO1 (118707602), HAO2 (118727132).
4. Hydrogen peroxide => Oxygen. 2 Hydrogen peroxide <=> Oxygen + 2 H2O (R00009, EC 1.11.1.6). Catalysed by catalase: CAT (118712701).
5. From the product of step 3: Glyoxylate + L-Glutamate => 2-Oxoglutarate + Glycine. Glycine + 2-Oxoglutarate <=> Glyoxylate + L-Glutamate (R00372, EC 2.6.1.44). Catalysed by alanine-glyoxylate transaminase / (R)-3-amino-2-methylpropionate-pyruvate transaminase: AGXT2 (118703611); alanine-glyoxylate transaminase / serine-glyoxylate transaminase / serine-pyruvate transaminase: AGXT (118709986).
  Alternative to step 5: Glyoxylate => Glycine. L-Alanine + Glyoxylate <=> Pyruvate + Glycine (R00369, EC 2.6.1.44). Catalysed by alanine-glyoxylate transaminase / (R)-3-amino-2-methylpropionate-pyruvate transaminase: AGXT2; alanine-glyoxylate transaminase / serine-glyoxylate transaminase / serine-pyruvate transaminase: AGXT.
6. Glycine => L-Serine. 5,10-Methylenetetrahydrofolate + Glycine + H2O <=> Tetrahydrofolate + L-Serine (R00945, EC 2.1.2.1). Catalysed by glycine hydroxymethyltransferase: SHMT1 (118726739), SHMT2 (118728912).
7. L-Serine + Glyoxylate <=> Hydroxypyruvate + Glycine (R00588, EC 2.6.1.45). Catalysed by alanine-glyoxylate transaminase / serine-glyoxylate transaminase / serine-pyruvate transaminase: AGXT.
8. Hydroxypyruvate => D-Glycerate. D-Glycerate + NAD+ <=> Hydroxypyruvate + NADH + H+ (R01388, EC 1.1.1.81). Catalysed by glyoxylate/hydroxypyruvate reductase: GRHPR (118716312). Alternatively: D-Glycerate + NADP+ <=> Hydroxypyruvate + NADPH + H+ (R01392, EC 1.1.1.79, 1.1.1.81). Catalysed by glyoxylate/hydroxypyruvate reductase: GRHPR.
9. D-Glycerate => 3-Phospho-D-glycerate. Reaction R01514. No gene is listed for this step.
10. From the product of step 7: Glycine => Ammonia. Glycine + Tetrahydrofolate + NAD+ <=> 5,10-Methylenetetrahydrofolate + Ammonia + CO2 + NADH + H+ (R01221, EC 1.4.1.27). Catalysed by glycine cleavage system P protein (glycine dehydrogenase): GLDC (118716569); dihydrolipoyl dehydrogenase: DLD (118714433); glycine cleavage system T protein (aminomethyltransferase): AMT (118715670); glycine cleavage system H protein: GCSH (118720912).

## Glyoxylate cycle (module M00012, partly present)
1. Acetyl-CoA + Oxaloacetate <=> Citrate. Citrate + CoA <=> Acetyl-CoA + H2O + Oxaloacetate (R00351, EC 2.3.3.1). Catalysed by citrate synthase: CS (118728628), 118731205.
2. Citrate <=> cis-Aconitate. Citrate <=> cis-Aconitate + H2O (R01325, EC 4.2.1.3). Catalysed by aconitate hydratase: ACO2 (118729156), ACO1 (118732201).
3. cis-Aconitate <=> Isocitrate. Isocitrate <=> cis-Aconitate + H2O (R01900, EC 4.2.1.3). Catalysed by aconitate hydratase: ACO2, ACO1.
4. Isocitrate => Glyoxylate. Reaction R00479. No gene is listed for this step.
5. Acetyl-CoA + Glyoxylate => (S)-Malate. Reaction R00472 or R00473 then R10612. No gene is listed for this step.
6. (S)-Malate <=> Oxaloacetate. (S)-Malate + NAD+ <=> Oxaloacetate + NADH + H+ (R00342, EC 1.1.1.37). Catalysed by malate dehydrogenase: MDH1 (118717425); malate dehydrogenase: MDH2 (118703303).

## Further reactions
  Acetyl-CoA => Acetoacetyl-CoA. 2 Acetyl-CoA <=> CoA + Acetoacetyl-CoA (R00238, EC 2.3.1.9). Catalysed by acetyl-CoA C-acetyltransferase: ACAT2 (118705890), ACAT1 (118712933).
  (2S)-Ethylmalonyl-CoA <=> (2R)-Ethylmalonyl-CoA (R09979, EC 5.1.99.1). Catalysed by methylmalonyl-CoA/ethylmalonyl-CoA epimerase: MCEE.
  Glycolate <=> Glyoxylate. Glycolate + NADP+ <=> Glyoxylate + NADPH + H+ (R00465, EC 1.1.1.79). Catalysed by glyoxylate/hydroxypyruvate reductase: GRHPR.
  L-Glutamate => L-Glutamine. ATP + L-Glutamate + Ammonia <=> ADP + Orthophosphate + L-Glutamine (R00253, EC 6.3.1.2). Catalysed by glutamine synthetase: GLUL (118721786).
  Hydroxypyruvate <=> 2-Hydroxy-3-oxopropanoate (R01394, EC 5.3.1.22). Catalysed by hydroxypyruvate isomerase: HYI (118724086).
  D-Glycerate => 2-Phospho-D-glycerate. D-Glycerate + ATP <=> 2-Phospho-D-glycerate + ADP (R08572, EC 2.7.1.165). Catalysed by glycerate 2-kinase: GLYCTK (118715160).
  Acetate => Acetyl-CoA. ATP + Acetate + CoA <=> AMP + Diphosphate + Acetyl-CoA (R00235, EC 6.2.1.1). Catalysed by acetyl-CoA synthetase: ACSS2 (118707348), ACSS1 (118707719).
  4-Hydroxy-2-oxoglutarate <=> Pyruvate + Glyoxylate (R00470, EC 4.1.3.16). Catalysed by 4-hydroxy-2-oxoglutarate aldolase: HOGA1 (118719357).
  N-Formylderivatives => Formate. L-Formylkynurenine + H2O <=> Formate + L-Kynurenine (R01959, EC 3.5.1.9). Catalysed by arylformamidase: AFMID (118704458).

## Modules complete in this genome
  Propanoyl-CoA metabolism, propanoyl-CoA => succinyl-CoA (M00741)
  Glycine cleavage system (M00621)
